Sec pathway in Gracilibacillus salitolerans SCU50

Genome GCF_009650095.1 (Bacilli); 7 of 9 orthologous groups present.

- SecA, Preprotein translocase subunit SecA (COG0653): GI584_RS08760 (WP_153790999.1, 836 aa)
- SecE, Preprotein translocase subunit SecE (COG0690): GI584_RS00845 (WP_100362639.1, 59 aa)
- SecG, Protein translocase subunit SecG (COG1314): GI584_RS09005 (WP_100361000.1, 76 aa)
- SecY, Preprotein translocase subunit SecY (COG0201): GI584_RS01025 (WP_100362608.1, 431 aa)
- Srp, Signal recognition particle GTPase Srp/Ffh (COG0541): GI584_RS10930 (WP_153791253.1, 453 aa)
- FtsY, Signal recognition particle GTPase FtsY (COG0552): GI584_RS10920 (WP_153791252.1, 331 aa)
- YidC, Membrane protein insertase Oxa1/YidC/SpoIIIJ (COG0706): GI584_RS23705 (WP_100358414.1, 262 aa)
Not found in this genome: SecB (COG1952), Oxa1 (COG1422)
